A KEGG organism pathway
Organism: Vibrio anguillarum NB10 (Prokaryotes > Bacteria > other Gammaproteobacteria > Vibrio)
Genes are placed on KEGG's reference pathway by orthology. The organism may not use every step.

Genes:
wecA (VANGNB10_cI2483): WecA-like protein [K02851; EC 2.7.8.33, 2.7.8.35]

Name of this pathway: O-Antigen repeat unit biosynthesis - Vibrio anguillarum NB10
KEGG pathway vau00542
Class: Metabolism > Glycan biosynthesis and metabolism
